Transport, Inner Membrane in Gracilibacillus halophilus YIM C55 5
Subsystem of EMBL GEMs Gracilibacillus halophilus YIM C55 5, a genome-scale metabolic model of Gracilibacillus halophilus YIM C55 5. It holds 77 reactions and 18 genes.
The model file names no subsystems; reactions are grouped by the subsystem or pathway that their identifiers have in BiGG, VMH, KEGG or MetaCyc, so a group may be only a fragment of its pathway.

reaction | equation | compartment | EC | gene rule | PMID
1,2 diacylglycerol transport via flipping (periplasm to cytoplasm, n-C12:0) | 1,2-Diacyl-sn-glycerol (didodecanoyl, n-C12:0) [periplasm] -> 1,2-Diacyl-sn-glycerol (didodecanoyl, n-C12:0) [cytosol] | several | - | - | -
1,2 diacylglycerol transport via flipping (periplasm to cytoplasm, n-C16:0) | 1,2-Diacyl-sn-glycerol (dihexadecanoyl, n-C16:0) [periplasm] -> 1,2-Diacyl-sn-glycerol (dihexadecanoyl, n-C16:0) [cytosol] | several | - | - | -
1,2 diacylglycerol transport via flipping (periplasm to cytoplasm, n-C16:1) | 1,2-Diacyl-sn-glycerol (dihexadec-9-enoyl, n-C16:1) [periplasm] -> 1,2-Diacyl-sn-glycerol (dihexadec-9-enoyl, n-C16:1) [cytosol] | several | - | - | -
1,2 diacylglycerol transport via flipping (periplasm to cytoplasm, n-C18:0) | 1,2-Diacyl-sn-glycerol (dioctadecanoyl, n-C18:0) [periplasm] -> 1,2-Diacyl-sn-glycerol (dioctadecanoyl, n-C18:0) [cytosol] | several | - | - | -
1,2 diacylglycerol transport via flipping (periplasm to cytoplasm, n-C18:1) | 1,2-Diacyl-sn-glycerol (dioctadec-11-enoyl, n-C18:1) [periplasm] -> 1,2-Diacyl-sn-glycerol (dioctadec-11-enoyl, n-C18:1) [cytosol] | several | - | - | -
2-Acyl-sn-glycero-3-phosphatidate (n-C18:1) transporter via facilitated diffusion (periplasm) | 2-octadec-11-enoyl-sn-glycerol 3-phosphate [periplasm] -> 2-octadec-11-enoyl-sn-glycerol 3-phosphate [cytosol] | several | - | - | -
2-Acyl-sn-glycero-3-phosphoethanolamine (n-C12:0) transporter via facilitated diffusion (periplasm) | 2-Acyl-sn-glycero-3-phosphoethanolamine (n-C12:0) [periplasm] -> 2-Acyl-sn-glycero-3-phosphoethanolamine (n-C12:0) [cytosol] | several | - | - | -
2-Acyl-sn-glycero-3-phosphoethanolamine (n-C14:0) transporter via facilitated diffusion (periplasm) | 2-Acyl-sn-glycero-3-phosphoethanolamine (n-C14:0) [periplasm] -> 2-Acyl-sn-glycero-3-phosphoethanolamine (n-C14:0) [cytosol] | several | - | - | -
2-Acyl-sn-glycero-3-phosphoethanolamine (n-C16:0) transporter via facilitated diffusion (periplasm) | 2-Acyl-sn-glycero-3-phosphoethanolamine (n-C16:0) [periplasm] -> 2-Acyl-sn-glycero-3-phosphoethanolamine (n-C16:0) [cytosol] | several | - | - | -
2-Acyl-sn-glycero-3-phosphoethanolamine (n-C16:1) transporter via facilitated diffusion (periplasm) | 2-Acyl-sn-glycero-3-phosphoethanolamine (n-C16:1) [periplasm] -> 2-Acyl-sn-glycero-3-phosphoethanolamine (n-C16:1) [cytosol] | several | - | - | -
2-Acyl-sn-glycero-3-phosphoethanolamine (n-C18:0) transporter via facilitated diffusion (periplasm) | 2-Acyl-sn-glycero-3-phosphoethanolamine (n-C18:0) [periplasm] -> 2-Acyl-sn-glycero-3-phosphoethanolamine (n-C18:0) [cytosol] | several | - | - | -
2-Acyl-sn-glycero-3-phosphoethanolamine (n-C18:1) transporter via facilitated diffusion (periplasm) | 2-Acyl-sn-glycero-3-phosphoethanolamine (n-C18:1) [periplasm] -> 2-Acyl-sn-glycero-3-phosphoethanolamine (n-C18:1) [cytosol] | several | - | - | -
2-Acyl-sn-glycero-3-phosphoglycerol (n-C16:1) transporter via facilitated diffusion (periplasm) | 2-Acyl-sn-glycero-3-phosphoglycerol (n-C16:1) [periplasm] -> 2-Acyl-sn-glycero-3-phosphoglycerol (n-C16:1) [cytosol] | several | - | - | -
2DHGLCNkt tpp | H+ [periplasm] + 2-Dehydro-D-gluconate [periplasm] -> H+ [cytosol] + 2-Dehydro-D-gluconate [cytosol] | several | - | - | -
H+/Isovalerate symport (periplasm) | H+ [periplasm] + 3-Methylbutanoic acid [periplasm] -> H+ [cytosol] + 3-Methylbutanoic acid [cytosol] | several | - | WP_003473551.1 | -
Na+/Isovalerate symport (periplasm) | Sodium [periplasm] + 3-Methylbutanoic acid [periplasm] -> Sodium [cytosol] + 3-Methylbutanoic acid [cytosol] | several | - | WP_003473551.1 | -
4-hydroxybenzoaldehyde transport in via proton symport  (periplasm) | H+ [periplasm] + 4-Hydroxybenzaldehyde [periplasm] -> H+ [cytosol] + 4-Hydroxybenzaldehyde [cytosol] | several | - | - | -
4 hydroxyphenylacetate transport in via proton symport periplasm | H+ [periplasm] + 4-Hydroxyphenylacetate [periplasm] -> H+ [cytosol] + 4-Hydroxyphenylacetate [cytosol] | several | - | WP_003472026.1 | -
Acetate reversible transport via proton symport (periplasm) | Acetate [periplasm] + H+ [periplasm] <-> Acetate [cytosol] + H+ [cytosol] | several | - | WP_003473551.1 | -
Na+/Acetate symport (periplasm) | Acetate [periplasm] + Sodium [periplasm] <-> Acetate [cytosol] + Sodium [cytosol] | several | - | WP_003473551.1 | -
Adenosine transport in via proton symport (periplasm) | Adenosine [periplasm] + H+ [periplasm] <-> Adenosine [cytosol] + H+ [cytosol] | several | - | WP_003472024.1 | -
D-alanyl-D-alanine (DalaDala) transport via ABC system (periplasm) | ATP [cytosol] + H2O [cytosol] + D-Alanyl-D-alanine [periplasm] -> ADP [cytosol] + D-Alanyl-D-alanine [cytosol] + H+ [cytosol] + Phosphate [cytosol] | several | - | - | -
Arginine/agmatine antiport (periplasm) | Agmatine [cytosol] + L-Arginine [periplasm] <-> L-Arginine [cytosol] + Agmatine [periplasm] | several | - | - | -
Butanesulfonate transport via ABC system (periplasm) | ATP [cytosol] + H2O [cytosol] + Butanesulfonate [periplasm] -> ADP [cytosol] + Butanesulfonate [cytosol] + H+ [cytosol] + Phosphate [cytosol] | several | - | WP_003468506.1 and WP_003468507.1 and WP_003468511.1 | -
Butyrate transport via proton symport, reversible (periplasm) | Butyrate (n-C4:0) [periplasm] + H+ [periplasm] <-> Butyrate (n-C4:0) [cytosol] + H+ [cytosol] | several | - | WP_003473551.1 | -
Butyrate transport via sodium symport (periplasm) | Butyrate (n-C4:0) [periplasm] + Sodium [periplasm] -> Butyrate (n-C4:0) [cytosol] + Sodium [cytosol] | several | - | WP_003473551.1 | -
Benzaldehyde transport in via proton symport (periplasm) | H+ [periplasm] + Benzaldehyde [periplasm] -> H+ [cytosol] + Benzaldehyde [cytosol] | several | - | - | -
Cellobiose transport via PEPPyr PTS | Phosphoenolpyruvate [cytosol] + Cellobiose [extracellular space] -> Pyruvate [cytosol] + 6pgg c [cytosol] | several | - | - | -
Pyruvate reversible transport via proton symport (periplasm) | H+ [periplasm] + Pyruvate [periplasm] <-> H+ [cytosol] + Pyruvate [cytosol] | several | - | WP_003473551.1 | -
CO2 transporter via diffusion (periplasm) | CO2 [periplasm] <-> CO2 [cytosol] | several | - | none (spontaneous) | -
L-cysteine export via facilitated transport | L-Cysteine [cytosol] -> L-Cysteine [periplasm] | several | - | WP_003474802.1 | -
Cytidine transport in via proton symport (periplasm) | Cytidine [periplasm] + H+ [periplasm] <-> Cytidine [cytosol] + H+ [cytosol] | several | - | WP_003472024.1 | -
Deoxyadenosine transport in via proton symport (periplasm) | Deoxyadenosine [periplasm] + H+ [periplasm] -> Deoxyadenosine [cytosol] + H+ [cytosol] | several | - | WP_003472024.1 | -
Deoxycytidine transport in via proton symport (periplasm) | Deoxycytidine [periplasm] + H+ [periplasm] -> Deoxycytidine [cytosol] + H+ [cytosol] | several | - | WP_003472024.1 | -
Deoxyuridine transport in via proton symport (periplasm) | Deoxyuridine [periplasm] + H+ [periplasm] -> Deoxyuridine [cytosol] + H+ [cytosol] | several | - | WP_003472024.1 | -
Ethanesulfonate transport via ABC system (periplasm) | ATP [cytosol] + H2O [cytosol] + Ethanesulfonate [periplasm] -> ADP [cytosol] + Ethanesulfonate [cytosol] + H+ [cytosol] + Phosphate [cytosol] | several | - | WP_003468506.1 and WP_003468507.1 and WP_003468511.1 | -
Ethanol reversible transport via diffusion (periplasm) | Ethanol [periplasm] <-> Ethanol [cytosol] | several | - | none (spontaneous) | -
D-fructuronate transport via proton symport, reversible (periplasm) | D-Fructuronate [periplasm] + H+ [periplasm] <-> D-Fructuronate [cytosol] + H+ [cytosol] | several | - | - | -
D-glucuronate transport via proton symport, reversible (periplasm) | D-Glucuronate [periplasm] + H+ [periplasm] <-> D-Glucuronate [cytosol] + H+ [cytosol] | several | - | - | -
Glycerol transport via channel (periplasm) | Glycerol [cytosol] <-> Glycerol [periplasm] | several | - | none (spontaneous) | -
H2O transport via diffusion (periplasm) | H2O [periplasm] <-> H2O [cytosol] | several | - | none (spontaneous) | -
Hydrogen transport diffusion (periplasm) | H2 [periplasm] <-> H2 [cytosol] | several | - | none (spontaneous) | -
Hexanoate transport via proton symport, reversible (periplasm) | H+ [periplasm] + Hexanoate (n-C6:0) [periplasm] <-> H+ [cytosol] + Hexanoate (n-C6:0) [cytosol] | several | - | - | -
Isethionate transport via ABC system (periplasm) | ATP [cytosol] + H2O [cytosol] + Isethionic acid [periplasm] -> ADP [cytosol] + H+ [cytosol] + Isethionic acid [cytosol] + Phosphate [cytosol] | several | - | WP_003468506.1 and WP_003468507.1 and WP_003468511.1 | -
Methanol reversible transport via diffusion (periplasm) | Methanol [periplasm] <-> Methanol [cytosol] | several | - | none (spontaneous) | -
Mannitol transport via PEP:Pyr PTS (periplasm) | Phosphoenolpyruvate [cytosol] + D-Mannitol [periplasm] -> D-Mannitol 1-phosphate [cytosol] + Pyruvate [cytosol] | several | - | WP_003463410.1 and WP_003472900.1 | -
Methanesulfonate transport via ABC system (periplasm) | ATP [cytosol] + H2O [cytosol] + Methanesulfonate [periplasm] -> ADP [cytosol] + H+ [cytosol] + Methanesulfonate [cytosol] + Phosphate [cytosol] | several | - | WP_003468506.1 and WP_003468507.1 and WP_003468511.1 | -
Nickel transport out via antiport (periplasm) | Nickel [cytosol] + H+ [periplasm] + Potassium [periplasm] -> H+ [cytosol] + Potassium [cytosol] + Nickel [periplasm] | several | - | - | -
Oxalate:Formate antiporter (periplasm) | Formate [cytosol] + Oxalate [periplasm] <-> Oxalate [cytosol] + Formate [periplasm] | several | - | - | -
Phosphatidate transport via ABC system (n-C12:0, periplasm) | ATP [cytosol] + H2O [cytosol] + 1,2-didodecanoyl-sn-glycerol 3-phosphate [cytosol] -> ADP [cytosol] + H+ [cytosol] + Phosphate [cytosol] + 1,2-didodecanoyl-sn-glycerol 3-phosphate [periplasm] | several | - | WP_003469216.1 or WP_003473742.1 | -
Phosphatidate transport via ABC system (n-C16:0, periplasm) | ATP [cytosol] + H2O [cytosol] + 1,2-dihexadecanoyl-sn-glycerol 3-phosphate [cytosol] -> ADP [cytosol] + H+ [cytosol] + Phosphate [cytosol] + 1,2-dihexadecanoyl-sn-glycerol 3-phosphate [periplasm] | several | - | WP_003469216.1 or WP_003473742.1 | -
Phosphatidate transport via ABC system (n-C16:1, periplasm) | ATP [cytosol] + H2O [cytosol] + 1,2-dihexadec-9-enoyl-sn-glycerol 3-phosphate [cytosol] -> ADP [cytosol] + H+ [cytosol] + Phosphate [cytosol] + 1,2-dihexadec-9-enoyl-sn-glycerol 3-phosphate [periplasm] | several | - | WP_003469216.1 or WP_003473742.1 | -
Phosphatidate transport via ABC system (n-C18:0, periplasm) | ATP [cytosol] + H2O [cytosol] + 1,2-dioctadecanoyl-sn-glycerol 3-phosphate [cytosol] -> ADP [cytosol] + H+ [cytosol] + Phosphate [cytosol] + 1,2-dioctadecanoyl-sn-glycerol 3-phosphate [periplasm] | several | - | WP_003469216.1 or WP_003473742.1 | -
Phosphatidate transport via ABC system (n-C18:1, periplasm) | ATP [cytosol] + H2O [cytosol] + 1,2-dioctadec-11-enoyl-sn-glycerol 3-phosphate [cytosol] -> ADP [cytosol] + H+ [cytosol] + Phosphate [cytosol] + 1,2-dioctadec-11-enoyl-sn-glycerol 3-phosphate [periplasm] | several | - | WP_003469216.1 or WP_003473742.1 | -
Phosphatidylethanolamine transport via ABC system (n-C12:0, periplasm) | ATP [cytosol] + H2O [cytosol] + Phosphatidylethanolamine (didodecanoyl, n-C12:0) [cytosol] -> ADP [cytosol] + H+ [cytosol] + Phosphate [cytosol] + Phosphatidylethanolamine (didodecanoyl, n-C12:0) [periplasm] | several | - | WP_003469216.1 or WP_003473742.1 | -
Phosphatidylethanolamine transport via ABC system (n-C14:0, periplasm) | ATP [cytosol] + H2O [cytosol] + Phosphatidylethanolamine (ditetradecanoyl, n-C14:0) [cytosol] -> ADP [cytosol] + H+ [cytosol] + Phosphate [cytosol] + Phosphatidylethanolamine (ditetradecanoyl, n-C14:0) [periplasm] | several | - | WP_003469216.1 or WP_003473742.1 | -
Phosphatidylethanolamine transport via ABC system (n-C16:0, periplasm) | ATP [cytosol] + H2O [cytosol] + Phosphatidylethanolamine (dihexadecanoyl, n-C16:0) [cytosol] -> ADP [cytosol] + H+ [cytosol] + Phosphate [cytosol] + Phosphatidylethanolamine (dihexadecanoyl, n-C16:0) [periplasm] | several | - | WP_003469216.1 or WP_003473742.1 | -
Phosphatidylethanolamine transport via ABC system (n-C16:1, periplasm) | ATP [cytosol] + H2O [cytosol] + Phosphatidylethanolamine (dihexadec-9enoyl, n-C16:1) [cytosol] -> ADP [cytosol] + H+ [cytosol] + Phosphate [cytosol] + Phosphatidylethanolamine (dihexadec-9enoyl, n-C16:1) [periplasm] | several | - | WP_003469216.1 or WP_003473742.1 | -
Phosphatidylethanolamine transport via ABC system (n-C18:0, periplasm) | ATP [cytosol] + H2O [cytosol] + Phosphatidylethanolamine (dioctadecanoyl, n-C18:0) [cytosol] -> ADP [cytosol] + H+ [cytosol] + Phosphate [cytosol] + Phosphatidylethanolamine (dioctadecanoyl, n-C18:0) [periplasm] | several | - | WP_003469216.1 or WP_003473742.1 | -
Phosphatidylethanolamine transport via ABC system (n-C18:1, periplasm) | ATP [cytosol] + H2O [cytosol] + Phosphatidylethanolamine (dioctadec-11-enoyl, n-C18:1) [cytosol] -> ADP [cytosol] + H+ [cytosol] + Phosphate [cytosol] + Phosphatidylethanolamine (dioctadec-11-enoyl, n-C18:1) [periplasm] | several | - | WP_003469216.1 or WP_003473742.1 | -
Phosphatidylglycerophosphate transport via ABC system (n-C16:1, periplasm) | ATP [cytosol] + H2O [cytosol] + Phosphatidylglycerophosphate (dihexadec-9-enoyl, n-C16:1) [cytosol] -> ADP [cytosol] + H+ [cytosol] + Phosphate [cytosol] + Phosphatidylglycerophosphate (dihexadec-9-enoyl, n-C16:1) [periplasm] | several | - | WP_003469216.1 or WP_003473742.1 | -
Protoheme transport via ABC system (periplasm) | ATP [cytosol] + H2O [cytosol] + Protoheme [cytosol] -> ADP [cytosol] + H+ [cytosol] + Phosphate [cytosol] + Protoheme [periplasm] | several | 3.6.3.41 | WP_003467432.1 and WP_003467440.1 and WP_003467441.1 | -
Pantothenate sodium symporter (periplasm) | Sodium [periplasm] + (R)-Pantothenate [periplasm] -> Sodium [cytosol] + (R)-Pantothenate [cytosol] | several | - | WP_003473151.1 | -
H+/Propionate symporter (periplasm) | H+ [periplasm] + Propionate (n-C3:0) [periplasm] -> H+ [cytosol] + Propionate (n-C3:0) [cytosol] | several | - | WP_003473551.1 | -
Na+/Propionate symporter (periplasm) | Sodium [periplasm] + Propionate (n-C3:0) [periplasm] -> Sodium [cytosol] + Propionate (n-C3:0) [cytosol] | several | - | WP_003473551.1 | -
Putrescine transport via ABC system (periplasm) | ATP [cytosol] + H2O [cytosol] + Putrescine [periplasm] -> ADP [cytosol] + H+ [cytosol] + Phosphate [cytosol] + Putrescine [cytosol] | several | 3.6.3.31 | WP_003463913.1 | -
Pyruvate transport via sodium symport | Sodium [periplasm] + Pyruvate [periplasm] -> Sodium [cytosol] + Pyruvate [cytosol] | several | - | WP_003473551.1 | -
D-ribose transport via ABC system (periplasm) | ATP [cytosol] + H2O [cytosol] + D-Ribose [periplasm] -> ADP [cytosol] + H+ [cytosol] + Phosphate [cytosol] + D-Ribose [cytosol] | several | 3.6.3.17 | WP_003468341.1 | -
Sulfoacetate transport via ABC system (periplasm) | ATP [cytosol] + H2O [cytosol] + Sulfoacetate [periplasm] -> ADP [cytosol] + H+ [cytosol] + Phosphate [cytosol] + Sulfoacetate [cytosol] | several | - | WP_003468506.1 and WP_003468507.1 and WP_003468511.1 | -
D Tartrate facilitated transport periplasm | D-tartrate [periplasm] <-> D-tartrate [cytosol] | several | - | - | -
Taurine transport via ABC system (periplasm) | ATP [cytosol] + H2O [cytosol] + Taurine [periplasm] -> ADP [cytosol] + H+ [cytosol] + Phosphate [cytosol] + Taurine [cytosol] | several | 3.6.3.36 | WP_003468506.1 and WP_003468507.1 and WP_003468511.1 | -
Thymidine transport in via proton symport (periplasm) | H+ [periplasm] + Thymidine [periplasm] <-> H+ [cytosol] + Thymidine [cytosol] | several | - | WP_003472024.1 | -
UHBZ1t LPAREN pp RPAREN | H+ [periplasm] + 4-Hydroxybenzoate [periplasm] <-> 4-Hydroxybenzoate [cytosol] + H+ [cytosol] | several | - | - | -
Uridine transport in via proton symport (periplasm) | H+ [periplasm] + Uridine [periplasm] <-> H+ [cytosol] + Uridine [cytosol] | several | - | WP_003472024.1 | -
L-xylulose transport in via proton symport (periplasm) | H+ [periplasm] + L-Xylulose [periplasm] -> H+ [cytosol] + L-Xylulose [cytosol] | several | - | - | -
D-arabinose transport via proton symport (periplasm) | H+ [periplasm] + D Arabinose [periplasm] -> H+ [cytosol] + D Arabinose [cytosol] | several | - | - | -
D-arabinose transport via proton antiport (periplasm) | H+ [periplasm] + D Arabinose [cytosol] -> H+ [cytosol] + D Arabinose [periplasm] | several | - | WP_003472276.1 | -